Longevity regulating pathway - multiple species in Zygosaccharomyces rouxii
Subsystem of ecModel_batch (Yeast-Species-GEMs, ec_Zygosaccharomyces_rouxii_GEM), a genome-scale metabolic model of Zygosaccharomyces rouxii. It holds 9 reactions and 9 genes.

1. adenylate cyclase (r_0147), EC 4.6.1.1
   ATP → 3',5'-cyclic AMP + diphosphate  (cytoplasm)
   Genes: C5DRQ5_ZYGRC

2. NAD nucleosidase nuclear (r_0767), EC 3.5.1.-
   H2O + NAD → ADP-ribose + H+ + nicotinamide  (nucleus)
   Genes: C5DR32_ZYGRC or C5DSZ8_ZYGRC or C5DPR9_ZYGRC

3. nicotinamidase (r_0781), EC 3.5.1.19
   H2O + nicotinamide → ammonium + nicotinate  (cytoplasm)
   Genes: C5E029_ZYGRC

4. catalase (arm) (arm_r_0255)
   2 hydrogen peroxide → pmet_r_0255  (cytoplasm)
   Genes: ZYRO0C17842g [C5DUL9_ZYGRC] or ZYRO0G22462g [C5E1N5_ZYGRC]

5. catalase (No1) (r_0255No1)
   pmet_r_0255 + 2.0129e-05 prot_C5DUL9 → 2 H2O + oxygen  (cytoplasm)
   Genes: ZYRO0C17842g [C5DUL9_ZYGRC]

6. catalase (No2) (r_0255No2)
   pmet_r_0255 + 2.0129e-05 prot_C5E1N5 → 2 H2O + oxygen  (cytoplasm)
   Genes: ZYRO0G22462g [C5E1N5_ZYGRC]

7. catalase (arm) (arm_r_0256)
   2 hydrogen peroxide → pmet_r_0256  (peroxisome)
   Genes: C5DXX0_ZYGRC or ZYRO0E10318g [C5E502_ZYGRC] or ZYRO0E10318g [C5E502_ZYGRC]

8. catalase (No1) (r_0256No1)
   pmet_r_0256 [peroxisome] + 2.2222e-09 prot_C5DXX0 [cytoplasm] → 2 H2O [peroxisome] + oxygen [peroxisome]
   Genes: C5DXX0_ZYGRC

9. catalase (No2) (r_0256No2)
   pmet_r_0256 [peroxisome] + 2.2222e-09 prot_C5E502 [cytoplasm] → 2 H2O [peroxisome] + oxygen [peroxisome]
   Genes: ZYRO0E10318g [C5E502_ZYGRC]

Genes: C5DRQ5_ZYGRC, C5DR32_ZYGRC, C5DSZ8_ZYGRC, C5DPR9_ZYGRC, C5E029_ZYGRC, ZYRO0C17842g, ZYRO0G22462g, C5DXX0_ZYGRC, ZYRO0E10318g